MapMan bin: Vesicle trafficking > exocytic trafficking > exocytosis regulation > regulatory protein (NERD1)
Species: Setaria italica
Database: MapMan bin assignment (PLAZA 5.0)
Identifier: 22.5.2.3
Parent bin: Vesicle trafficking > exocytic trafficking > exocytosis regulation

Genes assigned to this bin (1):
- Seita.4G290700
